Organism: Quercus lobata
Source: MapMan bin assignment (PLAZA 5.0)

Genes assigned to this bin (7):
- BETA-VPE (beta vacuolar processing enzyme)
- LOC115995247 (vacuolar-processing enzyme-like)
- LOC115972077 (vacuolar-processing enzyme-like)
- LOC115992888 (vacuolar-processing enzyme-like)
- QL02p001601
- LOC115949623 (vacuolar-processing enzyme alpha-isozyme-like)
- QL02p001614

MapMan bin: Protein homeostasis > proteolysis > cysteine-type peptidase activities > C13-class asparaginyl endopeptidase (Legumain)
Identifier: 19.4.1.3
Parent bin: Protein homeostasis > proteolysis > cysteine-type peptidase activities
